A KEGG organism pathway
Organism: Saccharomonospora xinjiangensis (Prokaryotes > Bacteria > Actinomycetota > Saccharomonospora)
Projected from a reference pathway through KEGG orthologs, so not all of it need apply to this organism.

Reaction sequence 1 (genes listed for only part of it)
Step 1: D-Glucose 1-phosphate => UDP-glucose. UTP + D-Glucose 1-phosphate <=> Diphosphate + UDP-glucose (R00289, EC 2.7.7.9). Catalysed by UTP--glucose-1-phosphate uridylyltransferase: gtaB1 (EYD13_08980), gtaB2 (EYD13_18230).
Step 2: UDP-glucose => Amylose. UDP-glucose + Amylose <=> UDP + Amylose (R00292, EC 2.4.1.11). Catalysed by glycogen synthase: EYD13_15545.
Step 3: From the substrate of step 1: D-Glucose 1-phosphate => ADP-glucose. Reaction R00948. No gene is listed for this step.
Step 4: ADP-glucose => Amylose. Reaction R02421. No gene is listed for this step.
Step 5: Amylose <=> Starch (R02110, EC 2.4.1.18). Catalysed by 1,4-alpha-glucan branching enzyme: EYD13_15535.

Further reactions
  Starch => D-Glucose 1-phosphate. Starch + Orthophosphate <=> Amylose + D-Glucose 1-phosphate (R02111, EC 2.4.1.1). Catalysed by glycogen phosphorylase: malP (EYD13_15680).
  D-Glucose => D-Glucose 6-phosphate. ATP + D-Glucose <=> ADP + D-Glucose 6-phosphate (R00299, EC 2.7.1.2). Catalysed by glucokinase: glkA (EYD13_13855).
  D-Glucose 6-phosphate <=> D-Fructose 6-phosphate (R00771, EC 5.3.1.9). Catalysed by glucose-6-phosphate isomerase: pgi (EYD13_09100).
  UDP-glucose + D-Glucose 6-phosphate => alpha,alpha'-Trehalose 6-phosphate. UDP-glucose + alpha-D-Glucose 6-phosphate <=> UDP + alpha,alpha'-Trehalose 6-phosphate (R02737, EC 2.4.1.15). Catalysed by trehalose 6-phosphate synthase: otsA (EYD13_19500).
  alpha,alpha-Trehalose => alpha,alpha'-Trehalose 6-phosphate. alpha,alpha-Trehalose + Protein N(pi)-phospho-L-histidine <=> alpha,alpha'-Trehalose 6-phosphate + Protein histidine (R02780, EC 2.7.1.201). Catalysed by sugar PTS system EIIA component: ptsG3 (EYD13_08755).
  Starch <=> Dextrin + Maltose (R02112, EC 3.2.1.1). Catalysed by alpha-amylase: aml (EYD13_02950).
  Maltose => D-Glucose. Maltose + H2O <=> 2 D-Glucose (R00028, EC 3.2.1.20). Catalysed by alpha-glucosidase: malL (EYD13_06355).
  Maltose => Maltose 6'-phosphate. Protein N(pi)-phospho-L-histidine + Maltose <=> Protein histidine + Maltose 6'-phosphate (R04111, EC 2.7.1.208). Catalysed by sugar PTS system EIIA component: ptsG3.
  Maltodextrin => Maltose. Maltodextrin + H2O <=> Maltose (R11262, EC 3.2.1.1). Catalysed by alpha-amylase: aml.
  Sucrose => D-Glucose + D-Fructose. Sucrose + H2O <=> D-Fructose + D-Glucose (R00801, EC 3.2.1.20). Catalysed by alpha-glucosidase: malL.
  D-Fructose => D-Fructose 6-phosphate. ATP + D-Fructose <=> ADP + D-Fructose 6-phosphate (R00760, EC 2.7.1.4). Catalysed by fructokinase: kdgK3 (EYD13_18685).

The pathway described above: Starch and sucrose metabolism - Saccharomonospora xinjiangensis
KEGG pathway sacc00500
Class: Metabolism > Carbohydrate metabolism

Modules complete in this genome
  Glycogen biosynthesis, glucose-1P => glycogen/starch (M00854)
